# DNA replication - Glutamicibacter ectropisis
KEGG pathway gey03030
Organism: Glutamicibacter ectropisis (Prokaryotes > Bacteria > Actinomycetota > Glutamicibacter)
Derived from the reference map by orthology, which does not show that the pathway is active here.
Only part of this genome's gene assignments is listed here.
Class: Genetic Information Processing > Replication and repair

Genes
* ligA (QMQ05_04015): DNA ligase (NAD+) [K01972; EC 6.5.1.2]
* dnaB (QMQ05_16645): replicative DNA helicase [K02314; EC 5.6.2.3]
* dnaG (QMQ05_04325): DNA primase [K02316; EC 2.7.7.101]
* polA (QMQ05_09540): DNA polymerase I [K02335; EC 2.7.7.7]
* dnaE (QMQ05_10110): DNA polymerase III subunit alpha [K02337; EC 2.7.7.7]
* dnaN (QMQ05_00010): DNA polymerase III subunit beta [K02338; EC 2.7.7.7]
* holA (QMQ05_08310): DNA polymerase III subunit delta [K02340; EC 2.7.7.7]
* QMQ05_10500: 3'-5' exonuclease [K02342; EC 2.7.7.7]
